A KEGG organism pathway
Organism: Candidatus Liberibacter africanus (Prokaryotes > Bacteria > Alphaproteobacteria > Liberibacter)
Derived from the reference map by orthology, which does not show that the pathway is active here.

Reactions:
* L-Alanine <=> D-Alanine (R00401, EC 5.1.1.1). Catalysed by alanine racemase: G293_01340.
* D-Alanine => D-Alanyl-D-alanine. ATP + 2 D-Alanine <=> ADP + Orthophosphate + D-Alanyl-D-alanine (R01150, EC 6.3.2.4). Catalysed by D-alanine-D-alanine ligase: G293_04450.
* D-Glutamine => D-Glutamate. D-Glutamine + H2O <=> D-Glutamate + Ammonia (R01579, EC 3.5.1.2). Catalysed by glutaminase: G293_00330; phosphoribosylformylglycinamidine synthase subunit PurQ / glutaminase: G293_04630.
* D-Glutamate => UDP-N-acetylmuramoyl-L-alanyl-D-glutamate. ATP + UDP-N-acetylmuramoyl-L-alanine + D-Glutamate <=> ADP + Orthophosphate + UDP-N-acetylmuramoyl-L-alanyl-D-glutamate (R02783, EC 6.3.2.9). Catalysed by UDP-N-acetylmuramoylalanine--D-glutamate ligase: G293_05135.
* L-Glutamate <=> D-Glutamate (R00260, EC 5.1.1.3). Catalysed by glutamate racemase: G293_00340.
* LL-2,6-Diaminoheptanedioate <=> meso-2,6-Diaminoheptanedioate (R02735, EC 5.1.1.7). Catalysed by diaminopimelate epimerase: G293_01880.
* meso-2,6-Diaminoheptanedioate => L-Lysine. meso-2,6-Diaminoheptanedioate <=> L-Lysine + CO2 (R00451, EC 4.1.1.20). Catalysed by diaminopimelate decarboxylase: G293_01705.

The pathway described above: D-Amino acid metabolism - Candidatus Liberibacter africanus
KEGG pathway lau00470
Class: Metabolism > Metabolism of other amino acids
